Chromatin organisation > post-translational histone modification > PRC1 bifunctional histone ubiquitination and methylation reader complex > associated factors > regulatory protein (VAL)
Vaccinium macrocarpon, MapMan bin assignment (PLAZA 5.0)

Identifier: 12.3.6.2.3
Parent bin: Chromatin organisation > post-translational histone modification > PRC1 bifunctional histone ubiquitination and methylation reader complex > associated factors

Genes assigned to this bin (4):
- vmacro08937
- vmacro15869
- vmacro14639
- vmacro09560
